Protein biosynthesis > ribosome biogenesis > rRNA biosynthesis > rRNA transcription > rDNA chromatin transcription factor (NCL)
Phyllostachys edulis, MapMan bin assignment (PLAZA 5.0)

Identifier: 17.1.1.1.1
Parent bin: Protein biosynthesis > ribosome biogenesis > rRNA biosynthesis > rRNA transcription

Genes assigned to this bin (3):
- PH02Gene12249
- PH02Gene43035
- PH02Gene21984
